glutathione synthase deficiency pathway
Heterocephalus glaber, Rat Genome Database Pathway Ontology annotations

A condition resulting from alterations in the glutathione biosynthesis pathway.

Identifier: PW:0002019
Synonyms: pyroglutamic aciduria pathway
Parent terms: is a inborn error of amino acid metabolism pathway
Evidence codes: ISO sequence orthology

Genes annotated directly: ISO from SMPDB (10):
- Anpep (alanyl aminopeptidase, membrane)
- Casp7 (caspase 7)
- Gclc (glutamate-cysteine ligase catalytic subunit)
- Gclm (glutamate-cysteine ligase modifier subunit)
- Ggct (gamma-glutamylcyclotransferase)
- Ggt6 (gamma-glutamyltransferase 6)
- Gpx1 (glutathione peroxidase 1)
- Gsr (glutathione-disulfide reductase)
- Gss (glutathione synthetase)
- Oplah (5-oxoprolinase, ATP-hydrolysing)
